Protein biosynthesis > aminoacyl-tRNA synthetase activities > glutamyl-tRNA-dependent amidotransferase complex > component GatB
Ceratophyllum demersum, MapMan bin assignment (PLAZA 5.0)

Identifier: 17.2.8.2
Parent bin: Protein biosynthesis > aminoacyl-tRNA synthetase activities > glutamyl-tRNA-dependent amidotransferase complex

Genes assigned to this bin (1):
- CDE02G2675
